# Butanoate metabolism - Trueperella bialowiezensis
KEGG pathway tbw00650
Organism: Trueperella bialowiezensis (Prokaryotes > Bacteria > Actinomycetota > Trueperella)
Derived from the reference map by orthology, which does not show that the pathway is active here.
Class: Metabolism > Carbohydrate metabolism

[Reactions]
* Acetyl-CoA <=> Acetoacetyl-CoA. 2 Acetyl-CoA <=> CoA + Acetoacetyl-CoA (R00238, EC 2.3.1.9). Catalysed by acetyl-CoA C-acetyltransferase: thlA (NCTC13354_01344).
* Succinate semialdehyde => Succinate. Succinate semialdehyde + NAD+ + H2O <=> Succinate + NADH + H+ (R00713, EC 1.2.1.16). Catalysed by succinate-semialdehyde dehydrogenase / glutarate-semialdehyde dehydrogenase: gabD (NCTC13354_01144), gabD2 (NCTC13354_00742).
* Succinate semialdehyde => Succinate. Succinate semialdehyde + NADP+ + H2O <=> Succinate + NADPH + H+ (R00714, EC 1.2.1.16, 1.2.1.79). Catalysed by succinate-semialdehyde dehydrogenase / glutarate-semialdehyde dehydrogenase: gabD, gabD2.
* Succinate <=> Fumarate. Quinone + Succinate <=> Hydroquinone + Fumarate (R02164, EC 1.3.5.1). Catalysed by succinate dehydrogenase flavoprotein subunit: frdA_1 (NCTC13354_00494), frdA_2 (NCTC13354_01535); succinate dehydrogenase iron-sulfur subunit: frdB_1 (NCTC13354_00493), frdB_2 (NCTC13354_01536); succinate dehydrogenase cytochrome b subunit: NCTC13354_00495, NCTC13354_01534.
* Pyruvate => Acetyl-CoA. Acetyl-CoA + Formate <=> CoA + Pyruvate (R00212, EC 2.3.1.54). Catalysed by formate C-acetyltransferase: pflB_2 (NCTC13354_00449).
* Pyruvate => (S)-2-Acetolactate. (S)-2-Acetolactate + CO2 <=> 2 Pyruvate (R00226, EC 2.2.1.6). Catalysed by acetolactate synthase I/II/III large subunit: ilvB1 (NCTC13354_00455); acetolactate synthase I/III small subunit: ilvH (NCTC13354_00454).
